Dimethylallyl diphosphate biosynthesis in Paenibacillus spiritus

Class: Isoprenoid biosynthesis. Proteins placed by automatic annotation (unreviewed entries).

Sub-pathway: dimethylallyl diphosphate from (2E)-4-hydroxy-3-methylbutenyl diphosphate
Step 1 of 1: 4-hydroxy-3-methylbut-2-enyl diphosphate reductase (EC 1.17.7.4). Genes: ispH (F4V43_15005, A0A5J5FZG6)
  isopentenyl diphosphate + 2 oxidized [2Fe-2S]-[ferredoxin] + H2O = (2E)-4-hydroxy-3-methylbut-2-enyl diphosphate + 2 reduced [2Fe-2S]-[ferredoxin] + 2 H(+) [RHEA:24488]
  dimethylallyl diphosphate + 2 oxidized [2Fe-2S]-[ferredoxin] + H2O = (2E)-4-hydroxy-3-methylbut-2-enyl diphosphate + 2 reduced [2Fe-2S]-[ferredoxin] + 2 H(+) [RHEA:24825]
